A KEGG organism pathway
Organism: Tetranychus urticae (two-spotted spider mite) (Eukaryotes > Animals > other Arthropods > Chelicerates)
The steps and any description are KEGG's general ones. This genome's genes are matched to them by orthology.

Interactions and regulation (reference wiring, genes placed by orthology):
  107359492 [PTEN] inhibits Phosphatidylinositol-3,4,5-trisphosphate by dephosphorylation.
  Akt inhibits gig by phosphorylation.
  gig inhibits Rheb.
  Rheb activates the complex of raptor + mTor + 107362660 [AKT1S1] + Lst8.
  The complex of raptor + mTor + 107362660 [AKT1S1] + Lst8 activates Tap42 and 107361083 [RPS6KB].
  The complex of raptor + mTor + 107362660 [AKT1S1] + Lst8 inhibits 107359519 [ULK2]/107359608 [ULK2] and Atg13 by phosphorylation.
  107361083 [RPS6KB] indirectly inhibits chico.
  chico activates Pi3K92E group (Pi3K92E, 107362674 [PIK3CA_B_D], 107363057 [PIK3R1_2_3], 107363060 [PIK3R1_2_3]).
  Pi3K92E group activates Phosphatidylinositol-3,4,5-trisphosphate by phosphorylation.
  Tap42 activates mts.
  mts inhibits 107359519 [ULK2]/107359608 [ULK2] by dephosphorylation.
  107359519 [ULK2]/107359608 [ULK2] activates Atg2, Atg13 and Atg6 by phosphorylation.
  107359519 [ULK2]/107359608 [ULK2] activates 107364106 [ATG14L]/107367258 [ATG14L]/112539410 [ATG14L].
  107359519 [ULK2]/107359608 [ULK2] binds Atg101/107370700 [ATG101].
  Atg13 activates Atg9, 107364106 [ATG14L]/107367258 [ATG14L]/112539410 [ATG14L] and 107363774 [VMP1].
  Atg13 binds Atg101/107370700 [ATG101].
  107363774 [VMP1] activates Atg6.
  Atg6 activates Pi3K59F.
  Pi3K59F activates 1-Phosphatidyl-D-myo-inositol by phosphorylation.
  107364106 [ATG14L]/107367258 [ATG14L]/112539410 [ATG14L] binds Atg6.
  Atg2 binds 107364192 [WIPI1_2] group (107364192 [WIPI1_2], 107364514 [WIPI1_2], 107360459 [WDR45], 107362620 [WDR45]).
  Dsor1 activates rl by phosphorylation.
  rl activates gig by phosphorylation.
  107361677 [RAB8A]/107368047 [RAB39B] binds GDP.
  107361677 [RAB8A]/107368047 [RAB39B] binds GTP.
  The complex of RagA-B + RagC-D activates the complex of raptor + mTor + 107362660 [AKT1S1] + Lst8.
  Lst8 binds mTor.
  107359349 [STK11]/107366125 [STK11] activates 107362432 [PRKAA]/107362433 [PRKAA]/107369717 [PRKAA] by phosphorylation.
  107362432 [PRKAA]/107362433 [PRKAA]/107369717 [PRKAA] activates gig by phosphorylation.
  107362432 [PRKAA]/107362433 [PRKAA]/107369717 [PRKAA] inhibits raptor by phosphorylation.
  raptor binds mTor.
  107362121 [MAP3K7] activates 107362432 [PRKAA]/107362433 [PRKAA]/107369717 [PRKAA] by phosphorylation.
  Pka-C1 inhibits 107362432 [PRKAA]/107362433 [PRKAA]/107369717 [PRKAA], 107359519 [ULK2]/107359608 [ULK2], Atg13 and Atg8a group (Atg8a, 107365296 [GABARAP], 107367301 [MAP1LC], 107369427 [MAP1LC]) by phosphorylation.
  Pka-C1 activates 107362660 [AKT1S1] by phosphorylation.
  107362660 [AKT1S1] inhibits mTor and raptor.
  Syx17 activates 107364106 [ATG14L]/107367258 [ATG14L]/112539410 [ATG14L].
  Spt20 activates Atg9.
  Uvrag indirectly inhibits 107364106 [ATG14L]/107367258 [ATG14L]/112539410 [ATG14L].
  Uvrag activates 107370018 [RUBCN] and Atg6.
  107370018 [RUBCN] indirectly inhibits Pi3K59F.
  Ire1 indirectly activates bsk.
  Gcn2 activates 107363055 [EIF2S1]/107363054 [EIF2S1] by phosphorylation.
  107361778 [DAPK] activates Atg6 by phosphorylation.
  107371617 [HMGB1]/107371725 [HMGB1] activates Atg6.
  Vps15 activates Pi3K59F.
  107364009 [MTMR3_4] inhibits 1-Phosphatidyl-1D-myo-inositol 3-phosphate by dephosphorylation.
  1-Phosphatidyl-1D-myo-inositol 3-phosphate activates 107364192 [WIPI1_2] group.
  Atg7 activates Atg12 and Atg8a group.
  Atg12 binds Atg5.
  Atg10 activates Atg12.
  The complex of Atg12 + Atg5 activates Atg3.
  The complex of Atg12 + Atg5 indirectly activates Atg8a group.
  Atg3 activates Atg8a group.
  Atg4b group (Atg4b, Atg4a, 107367348 [ATG4], 107369704 [ATG4]) activates Atg8a group.
  Phosphatidylethanolamine binds Atg8a group.
  Atg8a group binds bchs.
  bchs binds RpS27A/107371855 [RP-L40e].
  Syx17 binds Snap29.
  Ykt6 binds Snap29.
  Atg8a group binds Epg5, 107369311 [PLEKHM1], Vps16A group (Vps16A, Vps39, lt, 107364452 [VPS11], 107362585 [VPS18], 107360650 [VPS33A]) and 107364970 [GORASP]/107364716 [GORASP].
  Epg5 binds Rab7.
  107364970 [GORASP]/107364716 [GORASP] binds Lamp1.
  Vps16A group binds Rab7.
  107369311 [PLEKHM1] binds Rab7.

Genes:
  chico (107366694): insulin receptor substrate 1 [K16172]
  107362674: phosphatidylinositol 4,5-bisphosphate 3-kinase catalytic subunit alpha isoform [K00922; EC 2.7.1.153]
  Pi3K92E (107364432): phosphatidylinositol 4,5-bisphosphate 3-kinase catalytic subunit delta isoform-like isoform X1 [K00922; EC 2.7.1.153]
  107363057: phosphatidylinositol 3-kinase regulatory subunit alpha [K02649]
  107363060: phosphatidylinositol 3-kinase regulatory subunit alpha [K02649]
  Akt (107363011): RAC serine/threonine-protein kinase isoform X1 [K04456; EC 2.7.11.1]
  107359492: phosphatidylinositol 3,4,5-trisphosphate 3-phosphatase and dual-specificity protein phosphatase PTEN [K01110; EC 3.1.3.16, 3.1.3.48, 3.1.3.67]
  Ras85D (107360380): GTPase HRas [K07827]
  Dsor1 (107366172): dual specificity mitogen-activated protein kinase kinase 1 [K04368; EC 2.7.12.2]
  rl (107360716): mitogen-activated protein kinase 1 [K04371; EC 2.7.11.24]
  107371069: putative uncharacterized protein DDB_G0277255 [K08268]
  gig (107368740): tuberin [K07207]
  Rheb (107367736): GTP-binding protein Rheb [K07208]
  raptor (107368329): regulatory-associated protein of mTOR isoform X1 [K07204]
  mTor (107359769): serine/threonine-protein kinase mTOR [K07203; EC 2.7.11.1]
  107362660: probable serine/threonine-protein kinase fhkE [K16184]
  Lst8 (107361764): target of rapamycin complex subunit lst8 [K08266]
  107361083: ribosomal protein S6 kinase beta-2 [K04688; EC 2.7.11.1]
  Tap42 (107366988): immunoglobulin-binding protein 1b [K17606]
  mts (107362015): serine/threonine-protein phosphatase 2A catalytic subunit beta isoform [K04382; EC 3.1.3.16]
  107359519: serine/threonine-protein kinase ULK2 [K08269; EC 2.7.11.1]
  107359608: serine/threonine-protein kinase ULK2 [K08269; EC 2.7.11.1]
  Atg13 (107359192): autophagy-related protein 13 homolog isoform X1 [K08331]
  Atg101 (107360748): autophagy-related protein 101 [K19730]
  107370700: autophagy-related protein 101 [K19730]
  Atg2 (107367936): autophagy-related protein 2 homolog A [K17906]
  107364192: WD repeat domain phosphoinositide-interacting protein 1 [K17908]
  107364514: WD repeat domain phosphoinositide-interacting protein 2 isoform X2 [K17908]
  107360459: WD repeat domain phosphoinositide-interacting protein 3 [K22991]
  107362620: WD repeat domain phosphoinositide-interacting protein 4 [K22991]
  Atg9 (107368518): autophagy-related protein 9A [K17907]
  Spt20 (107361126): transcription factor SPT20 homolog isoform X1 [K21245]
  107361677: ras-related protein Rab-8A [K07901]
  107368047: ras-related protein Rab-39B [K07925]
  IKKepsilon (107368313): serine/threonine-protein kinase TBK1 [K05410; EC 2.7.11.10]
  Rab1 (107366664): ras-related protein ORAB-1 [K07874]
  RagA-B (107364551): ras-related GTP-binding protein A [K16185]
  RagC-D (107362723): ras-related GTP-binding protein C [K16186]
  107359349: serine/threonine-protein kinase STK11-like [K07298; EC 2.7.11.1]
  107366125: serine/threonine-protein kinase stk11-like [K07298; EC 2.7.11.1]
  107362432: 5'-AMP-activated protein kinase catalytic subunit alpha-2 [K07198; EC 2.7.11.31]
  107362433: 5'-AMP-activated protein kinase catalytic subunit alpha-2 isoform X1 [K07198; EC 2.7.11.31]
  107369717: carbon catabolite-derepressing protein kinase [K07198; EC 2.7.11.31]
  Pka-C1 (107366684): cAMP-dependent protein kinase catalytic subunit isoform X1 [K04345; EC 2.7.11.11]
  bsk (107361712): stress-activated protein kinase JNK isoform X1 [K04440; EC 2.7.11.24]
  Atg6 (107364077): beclin-1 [K08334]
  Vps15 (107364013): phosphoinositide 3-kinase regulatory subunit 4 [K08333; EC 2.7.11.1]
  Pi3K59F (107364881): phosphatidylinositol 3-kinase catalytic subunit type 3 [K00914; EC 2.7.1.137]
  107364106: beclin 1-associated autophagy-related key regulator [K17889]
  107367258: beclin 1-associated autophagy-related key regulator [K17889]
  112539410: beclin 1-associated autophagy-related key regulator-like [K17889]
  107363774: vacuole membrane protein 1 [K21248]
  Syx17 (107362599): syntaxin-17 [K08491]
  Uvrag (107361995): UV radiation resistance-associated gene protein [K21249]
  107370018: run domain Beclin-1-interacting and cysteine-rich domain-containing protein [K19330]
  107362121: mitogen-activated protein kinase kinase kinase 7 [K04427; EC 2.7.11.25]
  Ire1 (107369906): serine/threonine-protein kinase/endoribonuclease IRE1-like [K08852; EC 2.7.11.1, 3.1.26.-]
  107361778: death-associated protein kinase 1 isoform X1 [K08803; EC 2.7.11.1]
  107371617: high mobility group protein DSP1 [K10802]
  107371725: high mobility group protein DSP1 [K10802]
  Gcn2 (107368239): eIF-2-alpha kinase GCN2-like [K16196; EC 2.7.11.1]
  107363055: eukaryotic translation initiation factor 2 subunit 1 [K03237]
  107363054: eukaryotic translation initiation factor 2 subunit 1 [K03237]
  107364009: myotubularin-related protein 3 [K18082; EC 3.1.3.48, 3.1.3.64, 3.1.3.95]
  Atg12 (107365151): autophagy protein 12-like [K08336]
  Atg5 (107363675): autophagy protein 5 [K08339]
  Atg7 (107359702): ubiquitin-like modifier-activating enzyme ATG7 isoform X1 [K08337]
  Atg10 (112538472): ubiquitin-like-conjugating enzyme ATG10 [K17888]
  Atg3 (107370083): ubiquitin-like-conjugating enzyme ATG3 [K08343]
  Atg8a (107365593): gamma-aminobutyric acid receptor-associated protein [K08341]
  107365296: gamma-aminobutyric acid receptor-associated protein-like 2 [K08341]
  107367301: microtubule-associated proteins 1A/1B light chain 3A [K10435]
  107369427: microtubule-associated proteins 1A/1B light chain 3C [K10435]
  Atg4b (107362051): cysteine protease ATG4D [K08342; EC 3.4.22.-]
  Atg4a (107361669): cysteine protease ATG4B isoform X1 [K08342; EC 3.4.22.-]
  107367348: cysteine protease ATG4B [K08342; EC 3.4.22.-]
  107369704: cysteine protease ATG4D-like [K08342; EC 3.4.22.-]
  bchs (107365512): WD repeat and FYVE domain-containing protein 3-like [K22262]
  107371855: ubiquitin-60S ribosomal protein L40 [K02927]
  RpS27A (107366240): ubiquitin-40S ribosomal protein S27a [K02977]
  Snap29 (107369341): synaptosomal-associated protein 29 [K08509]
  Ykt6 (107363127): synaptobrevin homolog YKT6 [K08516]
  Epg5 (107365864): ectopic P granules protein 5 homolog [K23883]
  107369311: pleckstrin homology domain-containing family M member 3 [K23282]
  107364452: vacuolar protein sorting-associated protein 11 homolog [K20179]
  Vps16A (107360060): vacuolar protein sorting-associated protein 16 homolog [K20180]
  107362585: vacuolar protein sorting-associated protein 18 homolog [K20181]
  107360650: vacuolar protein sorting-associated protein 33A [K20182]
  Vps39 (107361243): vam6/Vps39-like protein [K20183]
  lt (107369499): vacuolar protein sorting-associated protein 41 homolog [K20184]
  107364970: Golgi reassembly-stacking protein 2 [K26797]
  107364716: Golgi reassembly-stacking protein 2 [K26797]
  Rab7 (107368380): ras-related protein rab7 [K07897; EC 3.6.5.2]
  Lamp1 (107364634): lysosome-associated membrane glycoprotein 5 [K06528]
  cathD (107369425): lysosomal aspartic protease [K01379; EC 3.4.23.5]
  107365104: lysosomal aspartic protease [K01379; EC 3.4.23.5]
  107361268: cathepsin L1 [K01365; EC 3.4.22.15]
  107363003: cathepsin L1 [K01365; EC 3.4.22.15]
  107363004: cathepsin L1 [K01365; EC 3.4.22.15]
  107363588: cathepsin L1 [K01365; EC 3.4.22.15]
  107364382: zingipain-2 [K01365; EC 3.4.22.15]
  107364383: cathepsin L1-like [K01365; EC 3.4.22.15]
  107364384: cathepsin L1 [K01365; EC 3.4.22.15]
  107364385: cathepsin L1 [K01365; EC 3.4.22.15]
  107360991: cathepsin L1-like [K01365; EC 3.4.22.15]
  107361119: cathepsin L1 [K01365; EC 3.4.22.15]
  107364338: cathepsin L1 [K01365; EC 3.4.22.15]
  112539114: cathepsin L1-like [K01365; EC 3.4.22.15]
  112539115: cathepsin L1-like [K01365; EC 3.4.22.15]
  107369326: cathepsin L1-like [K01365; EC 3.4.22.15]
  107370642: cathepsin L1 [K01365; EC 3.4.22.15]
  107365775: cathepsin L1-like [K01365; EC 3.4.22.15]
  107365778: cathepsin L1 [K01365; EC 3.4.22.15]
  107368042: cathepsin L1 [K01365; EC 3.4.22.15]
  107370946: cathepsin L1 [K01365; EC 3.4.22.15]
  107370724: cathepsin L1-like [K01365; EC 3.4.22.15]
  CtsL1 (107367645): cathepsin L1 [K01365; EC 3.4.22.15]
  107359293: cathepsin B [K01363; EC 3.4.22.1]
  107359924: cathepsin B-like isoform X1 [K01363; EC 3.4.22.1]
  107360115: cathepsin B-like [K01363; EC 3.4.22.1]
  107362279: gut-specific cysteine proteinase-like [K01363; EC 3.4.22.1]
  107362325: cathepsin B isoform X1 [K01363; EC 3.4.22.1]
  107362596: cathepsin B [K01363; EC 3.4.22.1]
  107361476: cathepsin B-like [K01363; EC 3.4.22.1]
  107361025: cathepsin B-like [K01363; EC 3.4.22.1]
  107362934: cathepsin B [K01363; EC 3.4.22.1]
  107362935: cathepsin B-like [K01363; EC 3.4.22.1]
  107368832: cathepsin B isoform X1 [K01363; EC 3.4.22.1]
  107372160: cathepsin B-like [K01363; EC 3.4.22.1]
  107372161: cathepsin B-like [K01363; EC 3.4.22.1]
  107372162: cathepsin B [K01363; EC 3.4.22.1]
  107367797: cathepsin B [K01363; EC 3.4.22.1]
  107368859: cathepsin B [K01363; EC 3.4.22.1]
  107369972: cathepsin B-like [K01363; EC 3.4.22.1]
  107368756: cathepsin B [K01363; EC 3.4.22.1]
  107367992: cathepsin B-like [K01363; EC 3.4.22.1]
  107371482: cathepsin B [K01363; EC 3.4.22.1]
  107370473: cathepsin B-like isoform X1 [K01363; EC 3.4.22.1]
  112538523: cathepsin B-like [K01363; EC 3.4.22.1]

The pathway described above: Autophagy - animal - Tetranychus urticae (two-spotted spider mite)
KEGG pathway tut04140
Class: Cellular Processes > Transport and catabolism
